NAD(+) biosynthesis in Pseudomonas nicosulfuronedens

Class: Cofactor biosynthesis. Proteins placed by automatic annotation (unreviewed entries).

Sub-pathway: iminoaspartate from L-aspartate (oxidase route)
Step 1 of 1: L-aspartate oxidase (EC 1.4.3.16). Genes: nadB (FAS41_05725, A0A5R9RR31)
  L-aspartate + O2 = iminosuccinate + H2O2 [RHEA:25876]

Sub-pathway: nicotinate D-ribonucleotide from nicotinate
Step 1 of 1: nicotinate phosphoribosyltransferase (EC 6.3.4.21). Genes: pncB (FAS41_16780, A0A5R9QZ73), pncB (FAS41_09055, A0A5R9R8G7)
  5-phospho-alpha-D-ribose 1-diphosphate + nicotinate + ATP + H2O = nicotinate beta-D-ribonucleotide + ADP + phosphate + diphosphate [RHEA:36163]

Sub-pathway: deamido-NAD(+) from nicotinate D-ribonucleotide
Step 1 of 1: nicotinate-nucleotide adenylyltransferase (EC 2.7.7.18). Genes: nadD (FAS41_02515, A0A5R9RB99)
  nicotinate beta-D-ribonucleotide + ATP + H(+) = deamido-NAD(+) + diphosphate [RHEA:22860]

Sub-pathway: NAD(+) from deamido-NAD(+) (ammonia route)
Step 1 of 1: NAD(+) synthase (EC 6.3.1.5). Genes: nadE (FAS41_16775, A0A5R9QZB4)
  deamido-NAD(+) + NH4(+) + ATP = AMP + diphosphate + NAD(+) + H(+) [RHEA:21188]

Sub-pathway: quinolinate from iminoaspartate
Step 1 of 1: quinolinate synthase (EC 2.5.1.72). Genes: nadA (FAS41_27905, A0A5R9QLS1)
  iminosuccinate + dihydroxyacetone phosphate = quinolinate + phosphate + 2 H2O + H(+) [RHEA:25888]

Not placed at a step:
Other members. Genes: FAS41_08170 (A0A5R9R8L2)
